Organism: Bursaphelenchus okinawaensis. Proteins placed by automatic annotation (unreviewed entries).

Sub-pathway: UDP-alpha-D-glucuronate from UDP-alpha-D-glucose
Step 1 of 1: UDP-glucose 6-dehydrogenase (EC 1.1.1.22). Genes: BOKJ2_LOCUS703 (A0A811JS00)
  UDP-alpha-D-glucose + 2 NAD(+) + H2O = UDP-alpha-D-glucuronate + 2 NADH + 3 H(+) [RHEA:23596]

Pathway: UDP-alpha-D-glucuronate biosynthesis (nucleotide-sugar biosynthesis) in Bursaphelenchus okinawaensis.
